# Pantothenate and CoA biosynthesis - Azotobacter chroococcum
KEGG pathway acx00770
Organism: Azotobacter chroococcum (Prokaryotes > Bacteria > other Gammaproteobacteria > Azotobacter)
Genes are placed on KEGG's reference pathway by orthology. The organism may not use every step.
Class: Metabolism > Metabolism of cofactors and vitamins

## Pantothenate biosynthesis, valine/L-aspartate => pantothenate (module M00119, complete in this genome)
1) L-Valine <=> 3-Methyl-2-oxobutanoic acid. L-Valine + 2-Oxoglutarate <=> 3-Methyl-2-oxobutanoic acid + L-Glutamate (R01214, EC 2.6.1.42). Catalysed by branched-chain amino acid aminotransferase: ilvE (Achr_6890).
2) 3-Methyl-2-oxobutanoic acid => 2-Dehydropantoate. 5,10-Methylenetetrahydrofolate + 3-Methyl-2-oxobutanoic acid + H2O <=> Tetrahydrofolate + 2-Dehydropantoate (R01226, EC 2.1.2.11). Catalysed by 3-methyl-2-oxobutanoate hydroxymethyltransferase: panB (Achr_7950).
3) 2-Dehydropantoate <=> (R)-Pantoate. (R)-Pantoate + NADP+ <=> 2-Dehydropantoate + NADPH + H+ (R02472, EC 1.1.1.169). Catalysed by 2-dehydropantoate 2-reductase: apbA (Achr_29260), Achr_6310.
4) New starting compound: L-Aspartate => beta-Alanine. L-Aspartate <=> beta-Alanine + CO2 (R00489, EC 4.1.1.11). Catalysed by aspartate 1-decarboxylase: panD (Achr_7930).
5) (R)-Pantoate + beta-Alanine => Pantothenate. ATP + (R)-Pantoate + beta-Alanine <=> AMP + Diphosphate + Pantothenate (R02473, EC 6.3.2.1). Catalysed by pantoate--beta-alanine ligase: panC (Achr_7940).

## Coenzyme A biosynthesis, pantothenate => CoA (module M00120, complete in this genome)
1) Pantothenate => D-4'-Phosphopantothenate. ATP + Pantothenate <=> ADP + D-4'-Phosphopantothenate (R03018, EC 2.7.1.33). Catalysed by type III pantothenate kinase: coaX (Achr_35300).
2) D-4'-Phosphopantothenate => (R)-4'-Phosphopantothenoyl-L-cysteine. CTP + D-4'-Phosphopantothenate + L-Cysteine <=> CMP + Diphosphate + (R)-4'-Phosphopantothenoyl-L-cysteine (R04231, EC 6.3.2.5). Catalysed by phosphopantothenoylcysteine decarboxylase / phosphopantothenate---cysteine ligase: coaBC (Achr_38590).
3) (R)-4'-Phosphopantothenoyl-L-cysteine => Pantetheine 4'-phosphate. (R)-4'-Phosphopantothenoyl-L-cysteine <=> Pantetheine 4'-phosphate + CO2 (R03269, EC 4.1.1.36). Catalysed by phosphopantothenoylcysteine decarboxylase / phosphopantothenate---cysteine ligase: coaBC.
4) Pantetheine 4'-phosphate <=> Dephospho-CoA. ATP + Pantetheine 4'-phosphate <=> Diphosphate + Dephospho-CoA (R03035, EC 2.7.7.3). Catalysed by pantetheine-phosphate adenylyltransferase: coaD (Achr_37520).
5) Dephospho-CoA => CoA. ATP + Dephospho-CoA <=> ADP + CoA (R00130, EC 2.7.1.24). Catalysed by dephospho-CoA kinase: coaE (Achr_30500).

## Further reactions
- Pantetheine 4'-phosphate <=> Dephospho-CoA. Dephospho-CoA + H2O <=> Pantetheine 4'-phosphate + AMP (R03036, EC 3.6.1.9). Catalysed by nucleoside triphosphate diphosphatase: mazG (Achr_12680).
- Acyl-carrier protein => Pantetheine 4'-phosphate + Apo-[acyl-carrier protein]. Acyl-carrier protein + H2O <=> Pantetheine 4'-phosphate + Apo-[acyl-carrier protein] (R01623, EC 3.1.4.14). Catalysed by acyl carrier protein phosphodiesterase: Achr_12380.
- Pyruvate => (S)-2-Acetolactate. (S)-2-Acetolactate + CO2 <=> 2 Pyruvate (R00226, EC 2.2.1.6). Catalysed by acetolactate synthase I/II/III large subunit: ilvI (Achr_8160); acetolactate synthase I/III small subunit: ilvH (Achr_8170).
- (S)-2-Acetolactate => (R)-2,3-Dihydroxy-3-methylbutanoate. (R)-2,3-Dihydroxy-3-methylbutanoate + NADP+ <=> (S)-2-Acetolactate + NADPH + H+ (R04439, EC 1.1.1.86). Catalysed by ketol-acid reductoisomerase: ilvC (Achr_8180).
- (R)-2,3-Dihydroxy-3-methylbutanoate => 3-Methyl-2-oxobutanoic acid. (R)-2,3-Dihydroxy-3-methylbutanoate <=> 3-Methyl-2-oxobutanoic acid + H2O (R04441, EC 4.2.1.9). Catalysed by dihydroxy-acid dehydratase: ilvD (Achr_4040).
- Pantetheine => Pantetheine 4'-phosphate. ATP + Pantetheine <=> ADP + Pantetheine 4'-phosphate (R02971, EC 2.7.1.33). Catalysed by type III pantothenate kinase: coaX.
- N-((R)-Pantothenoyl)-L-cysteine => (R)-4'-Phosphopantothenoyl-L-cysteine. ATP + N-((R)-Pantothenoyl)-L-cysteine <=> ADP + (R)-4'-Phosphopantothenoyl-L-cysteine (R04391, EC 2.7.1.33). Catalysed by type III pantothenate kinase: coaX.

## Modules complete in this genome
- Valine/isoleucine biosynthesis, pyruvate => valine / 2-oxobutanoate => isoleucine (M00019)
- Pantothenate biosynthesis, valine/L-aspartate => pantothenate (M00119)
- Coenzyme A biosynthesis, pantothenate => CoA (M00120)
